UMP biosynthesis via salvage pathway in Lentzea jiangxiensis

Class: Pyrimidine metabolism. Proteins placed by automatic annotation (unreviewed entries).

Other members. Genes: SAMN05421507_101451 (A0A1H0ENM9)
